Wood Ljungadhl Pathway in Desulfatitalea tepidiphila S28bF
Subsystem of EMBL GEMs Desulfatitalea tepidiphila S28bF, a genome-scale metabolic model of Desulfatitalea tepidiphila S28bF. It holds 4 reactions and 13 genes.
The model file names no subsystems; reactions are grouped by the subsystem or pathway that their identifiers have in BiGG, VMH, KEGG or MetaCyc, so a group may be only a fragment of its pathway.

- CO2 + CoA + H+ + Ferredoxin (reduced form 4:2) + Methylcorrinoid iron sulfur protein → Acetyl-CoA + H2O + Ferredoxin (oxidized form 4:2) + Corrinoid Iron sulfur protein in the cytosol. CODH/Acetyl-CoA synthase (Wood-Ljundahl), encoded by WP_054029833.1 and WP_054029834.1 and WP_054029836.1 and WP_054032604.1 and WP_054032677.1 and WP_054032922.1 and WP_054033849.1 and WP_054034247.1.
- 5-Methyltetrahydrofolate + Corrinoid Iron sulfur protein ⇌ 5,6,7,8-Tetrahydrofolate + Methylcorrinoid iron sulfur protein in the cytosol. Methyltetrahydrofolate:corrinoid/iron-sulfur protein methyltransferase (MeTr), encoded by WP_054029832.1.
- H+ + 5,10-Methylenetetrahydrofolate + 2 NADH + Ferredoxin (oxidized form 4:2) ⇌ 5-Methyltetrahydrofolate + 2 NAD+ + Ferredoxin (reduced form 4:2) in the cytosol. 5,10-methylenetetrahydrofolate reductase (Ferredoxin) Electron bifurcating, encoded by WP_054030349.1 and WP_054034371.1.
- CO2 + H+ + Ferredoxin (reduced form 4:2) → Formate + Ferredoxin (oxidized form 4:2) in the cytosol. Formate Dehydrogenase(Ferredoxin dependent), encoded by WP_054029659.1 or WP_083453615.1.

Genes: WP_054029833.1, WP_054029834.1, WP_054029836.1, WP_054032604.1, WP_054032677.1, WP_054032922.1, WP_054033849.1, WP_054034247.1, WP_054029659.1, WP_083453615.1, WP_054029832.1, WP_054030349.1, WP_054034371.1